Fatty acid elongation in Chryseobacterium nakagawai
Subsystem of 1241982.8 (emmamglass/ProbioticsAndWomensHealth), a genome-scale metabolic model of Chryseobacterium nakagawai. It holds 18 reactions and 8 genes.
The model file names no subsystems; reactions are grouped by the subsystem or pathway that their identifiers have in BiGG, VMH, KEGG or MetaCyc, so a group may be only a fragment of its pathway.
Identifiers like cnk:EG343_00535 are KEGG genes, often of other species, which seem to stand in for this genome's matching genes.

- 3-Oxododecanoyl-CoA + CoA <-> Decanoyl-CoA + Acetyl-CoA in the cytosol. 3-ketoacyl-CoA thiolase (EC 2.3.1.16), encoded by cnk:EG343_00535 or cnk:EG343_17160.
- Butyryl-CoA + Acetyl-CoA <-> 3-Oxohexanoyl-CoA + CoA in the cytosol. Acetyl-Coa C-Acyltransferase, Putative / 3-Ketoacyl-Coa Thiolase, Putative (EC 2.3.1.16, 2.3.1.9), encoded by cnk:EG343_02540 or cnk:EG343_15305 or cnk:EG343_00535 or cnk:EG343_00305 or cnk:EG343_17160.
- NADH + H+ + 3-Oxohexanoyl-CoA <-> NAD + (S)-Hydroxyhexanoyl-CoA in the cytosol. 3-Hydroxyacyl-Coa Dehydrogenase (C6:0) (EC 1.1.1.211, 1.1.1.35), encoded by ngv:CDO52_07320 or cnk:EG343_00545.
- (S)-Hydroxyhexanoyl-CoA <-> H2O + (2E)-Hexenoyl-CoA in the cytosol. Enoyl-Coa Hydratase (C6:0) (EC 4.2.1.-, 4.2.1.17, 4.2.1.74), encoded by lyg:C1N55_15560 or ngv:CDO52_07320.
- 3-Oxopalmitoyl-CoA + CoA <-> Myristoyl-CoA + Acetyl-CoA in the cytosol. 3-ketoacyl-CoA thiolase (EC 2.3.1.155, 2.3.1.16), encoded by cnk:EG343_00535 or cnk:EG343_17160.
- Acetyl-CoA + Hexanoyl-CoA <-> 3-Oxooctanoyl-CoA + CoA in the cytosol. Acetyl-Coa C-Acyltransferase, Putative / 3-Ketoacyl-Coa Thiolase, Putative (EC 2.3.1.16), encoded by cnk:EG343_00535 or cnk:EG343_17160.
- NADH + H+ + 3-Oxooctanoyl-CoA <-> NAD + (S)-Hydroxyoctanoyl-CoA in the cytosol. 3-Hydroxyacyl-Coa Dehydrogenase (C8:0) (EC 1.1.1.211, 1.1.1.35), encoded by ngv:CDO52_07320 or cnk:EG343_00545.
- (S)-Hydroxyoctanoyl-CoA <-> (2E)-Octenoyl-CoA + H2O in the cytosol. Enoyl-Coa Hydratase (C8:0) (EC 4.2.1.17, 4.2.1.74), encoded by lyg:C1N55_15560 or ngv:CDO52_07320.
- 3-Oxotetradecanoyl-CoA + CoA <-> Lauroyl-CoA + Acetyl-CoA in the cytosol. 3-ketoacyl-CoA thiolase (EC 2.3.1.16), encoded by cnk:EG343_00535 or cnk:EG343_17160.
- 3-Oxodecanoyl-CoA + CoA <-> Octanoyl-CoA + Acetyl-CoA in the cytosol. 3-ketoacyl-CoA thiolase (EC 2.3.1.16), encoded by cnk:EG343_00535 or cnk:EG343_17160.
- NADH + H+ + 3-Oxododecanoyl-CoA <-> NAD + (S)-3-Hydroxydodecanoyl-CoA in the cytosol. 3-Hydroxyacyl-Coa Dehydrogenase (C12:0) (EC 1.1.1.211, 1.1.1.35), encoded by ngv:CDO52_07320 or cnk:EG343_00545.
- (S)-3-Hydroxydodecanoyl-CoA <-> (2E)-Dodecenoyl-CoA + H2O in the cytosol. Enoyl-Coa Hydratase (C12:0) (EC 4.2.1.17, 4.2.1.74), encoded by lyg:C1N55_15560 or ngv:CDO52_07320.
- NADH + H+ + 3-Oxotetradecanoyl-CoA <-> NAD + (S)-3-Hydroxytetradecanoyl-CoA in the cytosol. 3-Hydroxyacyl-Coa Dehydrogenase (C14:0) (EC 1.1.1.211, 1.1.1.35), encoded by ngv:CDO52_07320 or cnk:EG343_00545.
- (S)-3-Hydroxytetradecanoyl-CoA <-> (2E)-Tetradecenoyl-CoA + H2O in the cytosol. Enoyl-Coa Hydratase (C14:0) (EC 4.2.1.17, 4.2.1.74), encoded by lyg:C1N55_15560 or ngv:CDO52_07320.
- NADH + H+ + 3-Oxopalmitoyl-CoA <-> NAD + (S)-3-Hydroxyhexadecanoyl-CoA in the cytosol. 3-Hydroxyacyl-Coa Dehydrogenase (C16:0) (EC 1.1.1.211, 1.1.1.35), encoded by ngv:CDO52_07320 or cnk:EG343_00545.
- (S)-3-Hydroxyhexadecanoyl-CoA <-> (2E)-Hexadecenoyl-CoA + H2O in the cytosol. Enoyl-Coa Hydratase (C16:0) (EC 4.2.1.17, 4.2.1.74), encoded by lyg:C1N55_15560 or ngv:CDO52_07320.
- NADH + H+ + 3-Oxodecanoyl-CoA <-> NAD + (S)-Hydroxydecanoyl-CoA in the cytosol. 3-Hydroxyacyl-Coa Dehydrogenase (C10:0) (EC 1.1.1.211, 1.1.1.35), encoded by cnk:EG343_00545.
- (S)-Hydroxydecanoyl-CoA <-> (2E)-Decenoyl-CoA + H2O in the cytosol. Enoyl-Coa Hydratase (C10:0) (EC 4.2.1.17, 4.2.1.74), encoded by lyg:C1N55_15560 or ngv:CDO52_07320.